A KEGG organism pathway
Organism: Xylocopilactobacillus apis (Prokaryotes > Bacteria > Bacilli > Xylocopilactobacillus)
The steps and any description are KEGG's general ones. This genome's genes are matched to them by orthology.

Genes:
* secY (KIMC2_18130): protein translocase subunit SecY [K03076]
* secE (KIMC2_14140): protein translocase subunit SecE [K03073]
* secG (KIMC2_12870): preprotein translocase subunit SecG [K03075]
* KIMC2_13140: preprotein translocase subunit YajC [K03210]
* KIMC2_07950: protein translocase component YidC [K03217]
* yidC (KIMC2_21170): membrane protein insertase YidC [K03217]
* secA (KIMC2_03630): protein translocase subunit SecA [K03070; EC 7.4.2.8]
* ffh (KIMC2_06690): signal recognition particle protein [K03106; EC 3.6.5.4]
* ftsY (KIMC2_06670): signal recognition particle receptor FtsY [K03110]
* KIMC2_05910: signal peptidase I [K03100; EC 3.4.21.89]
* KIMC2_10900: signal peptidase I [K03100; EC 3.4.21.89]
* KIMC2_18720: hypothetical protein [K03100; EC 3.4.21.89]
* lspA (KIMC2_10370): lipoprotein signal peptidase [K03101; EC 3.4.23.36]

Name of this pathway: Protein export - Xylocopilactobacillus apis
KEGG pathway xak03060
Class: Genetic Information Processing > Folding, sorting and degradation
